One subsystem of EMBL GEMs Ketogulonicigenium vulgare WSH 001, a genome-scale metabolic model of Ketogulonicigenium vulgare WSH 001: 3 reactions and 1 gene.
The model file names no subsystems; reactions are grouped by the subsystem or pathway that their identifiers have in BiGG, VMH, KEGG or MetaCyc, so a group may be only a fragment of its pathway.

1. Benzoylsuccinyl-CoA thiolase
   CoA + 4 H+ + O-Succinylbenzoyl-CoA <-> Succinyl-CoA + Benzoyl-CoA  (cytosol)

2. Succinyl:benzoate CoA transferase
   4 H+ + Succinyl-CoA + Benzoate <-> Succinate + Benzoyl-CoA  (cytosol)

3. VNDH 2, EC 1.2.1.64
   H2O + NAD+ + 4-Hydroxybenzaldehyde -> 4-Hydroxybenzoate + 2 H+ + NADH  (cytosol)
   Genes: YP_005795207.1

Subsystem: Aromatic Compound degradation